Pathway: Glycerolipid metabolism - Roseburia hominis
KEGG pathway rho00561
Organism: Roseburia hominis (Prokaryotes > Bacteria > Clostridia > Roseburia)
Genes are placed on KEGG's reference pathway by orthology. The organism may not use every step.
Class: Metabolism > Lipid metabolism

Reactions:
1-Acyl-sn-glycerol 3-phosphate => Phosphatidate. Phosphatidate + CoA <=> 1-Acyl-sn-glycerol 3-phosphate + Acyl-CoA (R02241, EC 2.3.1.51). Catalysed by 1-acyl-sn-glycerol-3-phosphate acyltransferase: RHOM_13125, RHOM_07585.
Glycerol => sn-Glycerol 3-phosphate. ATP + Glycerol <=> ADP + sn-Glycerol 3-phosphate (R00847, EC 2.7.1.30). Catalysed by glycerol kinase: RHOM_01315, RHOM_02675.
Acyl phosphate + sn-Glycerol 3-phosphate => 1-Acyl-sn-glycerol 3-phosphate. Acyl phosphate + sn-Glycerol 3-phosphate <=> 1-Acyl-sn-glycerol 3-phosphate + Orthophosphate (R12241, EC 2.3.1.275). Catalysed by acyl phosphate:glycerol-3-phosphate acyltransferase: RHOM_01195, RHOM_09705.
1,2-Diacyl-sn-glycerol => 3-D-Glucosyl-1,2-diacylglycerol. UDP-glucose + 1,2-Diacyl-sn-glycerol <=> UDP + 3-D-Glucosyl-1,2-diacylglycerol (R02689, EC 2.4.1.315). Catalysed by processive 1,2-diacylglycerol beta-glucosyltransferase: RHOM_01200.
3-D-Glucosyl-1,2-diacylglycerol => Diglucosyldiacylglycerol. 3-D-Glucosyl-1,2-diacylglycerol + UDP-glucose <=> Diglucosyldiacylglycerol + UDP (R04377, EC 2.4.1.315). Catalysed by processive 1,2-diacylglycerol beta-glucosyltransferase: RHOM_01200.
Digalactosyl-diacylglycerol => 1,2-Diacyl-3-beta-D-galactosyl-sn-glycerol. Digalactosyl-diacylglycerol + H2O <=> 1,2-Diacyl-3-beta-D-galactosyl-sn-glycerol + D-Galactose (R04470, EC 3.2.1.22). Catalysed by alpha-galactosidase: RHOM_11480, RHOM_06425, RHOM_06015.
D-Glycerate => 2-Phospho-D-glycerate. D-Glycerate + ATP <=> 2-Phospho-D-glycerate + ADP (R08572, EC 2.7.1.165). Catalysed by glycerate 2-kinase: RHOM_10690.
Acyl-[acyl-carrier protein] => Acyl phosphate. Acyl-[acyl-carrier protein] + Orthophosphate <=> Acyl phosphate + Acyl-carrier protein (R12240, EC 2.3.1.274). Catalysed by phosphate acyltransferase: RHOM_09850.
